Organism: Streptomyces aurantiacus JA 4570. Proteins placed by automatic annotation (unreviewed entries).

Other members. Genes: efp (STRAU_0717, S3ZSU2)

Pathway: polypeptide chain elongation (protein biosynthesis) in Streptomyces aurantiacus JA 4570.
